Gut microbiome atlas model msp_1469: Amino sugar and nucleotide sugar metabolism
Organism: unclassified Oscillibacter (metagenomic species pangenome msp_1469)
6 reactions.
The model file names no subsystems; reactions are grouped by the subsystem or pathway that their identifiers have in BiGG, VMH, KEGG or MetaCyc, so a group may be only a fragment of its pathway.

- H2O + Chitobiose => 2 N-Acetyl-D-glucosamine in the cytosol. Hexosaminidase (EC 3.2.1.52), no gene assigned.
- D-Glucosamine1-phosphate <=> D-Glucosamine phosphate in the cytosol. D-Glucosamine 1-phosphate 1,6-phosphomutase (EC 5.4.2.10, 5.4.2.2), no gene assigned.
- Acetyl-CoA + D-Glucosamine1-phosphate => CoA + H+ + N-Acetyl-D-glucosamine1-phosphate in the cytosol. Acetyl-CoA:D-glucosamine-1-phosphate N-acetyltransferase (EC 2.3.1.157, 2.3.1.4), no gene assigned.
- UTP + N-Acetyl-D-glucosamine1-phosphate <=> PPi + UDP-N-acetylglucosamine in the cytosol. UTP:N-acetyl-alpha-D-glucosamine-1-phosphate uridylyltransferase (EC 2.7.7.23), no gene assigned.
- UDP-N-acetylglucosamine + Phosphoenolpyruvate <=> Phosphate + H+ + UDP-N-acetylglucosamine enolpyruvate in the cytosol. Phosphoenolpyruvate:UDP-N-acetyl-D-glucosamine (EC 2.5.1.7), no gene assigned.
- NADPH + H+ + UDP-N-acetylglucosamine enolpyruvate => NADP + UDP-MurNAc in the cytosol. UDP-N-acetylmuramate:NADP+ oxidoreductase (EC 1.1.1.158), no gene assigned.